MapMan bin: Photosynthesis > photophosphorylation > cytochrome b6/f complex > assembly > CCB cytochrome b6 maturation system (system IV)
Species: Schrenkiella parvula
Database: MapMan bin assignment (PLAZA 5.0)
Identifier: 1.1.2.9.1
Parent bin: Photosynthesis > photophosphorylation > cytochrome b6/f complex > assembly
Child terms with annotated genes: Photosynthesis > photophosphorylation > cytochrome b6/f complex > assembly > CCB cytochrome b6 maturation system (system IV) > assembly factor (CCB1) (1); Photosynthesis > photophosphorylation > cytochrome b6/f complex > assembly > CCB cytochrome b6 maturation system (system IV) > assembly factor (CCB2) (2); Photosynthesis > photophosphorylation > cytochrome b6/f complex > assembly > CCB cytochrome b6 maturation system (system IV) > assembly factor (CCB3) (1); Photosynthesis > photophosphorylation > cytochrome b6/f complex > assembly > CCB cytochrome b6 maturation system (system IV) > assembly factor (CCB4) (1)

Photosynthesis > photophosphorylation > cytochrome b6/f complex > assembly > CCB cytochrome b6 maturation system (system IV) > assembly factor (CCB1) (1):
Sp2g15830

Photosynthesis > photophosphorylation > cytochrome b6/f complex > assembly > CCB cytochrome b6 maturation system (system IV) > assembly factor (CCB2) (2):
Sp6g14360, SpUn0060_0050

Photosynthesis > photophosphorylation > cytochrome b6/f complex > assembly > CCB cytochrome b6 maturation system (system IV) > assembly factor (CCB3) (1):
Sp7g06080

Photosynthesis > photophosphorylation > cytochrome b6/f complex > assembly > CCB cytochrome b6 maturation system (system IV) > assembly factor (CCB4) (1):
Sp2g04730
